# alpha-Linolenic acid metabolism - Sphingomonas morindae
KEGG pathway smor00592
Organism: Sphingomonas morindae (Prokaryotes > Bacteria > Alphaproteobacteria > Sphingomonas)
Projected from a reference pathway through KEGG orthologs, so not all of it need apply to this organism.
Only part of this genome's gene assignments is listed here.
Class: Metabolism > Lipid metabolism

## Reactions
  3-Oxo-OPC8-CoA => OPC6-CoA. OPC6-CoA + Acetyl-CoA <=> CoA + 3-Oxo-OPC8-CoA (R07891, EC 2.3.1.16). Catalysed by acetyl-CoA acyltransferase: LHA26_10380.
  3-Oxo-OPC6-CoA => OPC4-CoA. OPC4-CoA + Acetyl-CoA <=> CoA + 3-Oxo-OPC6-CoA (R07895, EC 2.3.1.16). Catalysed by acetyl-CoA acyltransferase: LHA26_10380.
  3-Oxo-OPC4-CoA => (+)-7-Isojasmonic acid CoA. (+)-7-Isojasmonic acid CoA + Acetyl-CoA <=> CoA + 3-Oxo-OPC4-CoA (R07899, EC 2.3.1.16). Catalysed by acetyl-CoA acyltransferase: LHA26_10380.
